Organism: Brenneria goodwinii. Proteins placed by automatic annotation (unreviewed entries).

Member: aconitate hydratase (EC 4.2.1.3); 2-methylisocitrate dehydratase (EC 4.2.1.99). Genes: BN1221_02452 (A0A0G4JVP1)
  citrate = D-threo-isocitrate [RHEA:10336]
  (2S,3R)-3-hydroxybutane-1,2,3-tricarboxylate = 2-methyl-cis-aconitate + H2O [RHEA:17941]

Pathway: propanoate degradation (organic acid metabolism) in Brenneria goodwinii.
